Organism: Pseudomonas pohangensis. Proteins placed by automatic annotation (unreviewed entries).

Sub-pathway: L-histidine from 5-phospho-alpha-D-ribose 1-diphosphate
Step 1 of 9: ATP phosphoribosyltransferase (EC 2.4.2.17). Genes: hisG (SAMN05216296_0427, A0A1H2E5U9)
  1-(5-phospho-beta-D-ribosyl)-ATP + diphosphate = 5-phospho-alpha-D-ribose 1-diphosphate + ATP [RHEA:18473]
Step 2 of 9: phosphoribosyl-ATP diphosphatase (EC 3.6.1.31). Genes: hisE (SAMN05216296_2923, A0A1H2HDD1)
  1-(5-phospho-beta-D-ribosyl)-ATP + H2O = 1-(5-phospho-beta-D-ribosyl)-5'-AMP + diphosphate + H(+) [RHEA:22828]
Step 3 of 9: phosphoribosyl-AMP cyclohydrolase (EC 3.5.4.19); phosphoribosyl-ATP diphosphatase (EC 3.6.1.31). Genes: hisI (SAMN05216296_2922, A0A1H2HD59)
  1-(5-phospho-beta-D-ribosyl)-5'-AMP + H2O = 1-(5-phospho-beta-D-ribosyl)-5-[(5-phospho-beta-D-ribosylamino)methylideneamino]imidazole-4-carboxamide [RHEA:20049]
  1-(5-phospho-beta-D-ribosyl)-ATP + H2O = 1-(5-phospho-beta-D-ribosyl)-5'-AMP + diphosphate + H(+) [RHEA:22828]
Step 4 of 9: 1-(5-phosphoribosyl)-5-[(5-phosphoribosylamino)methylideneamino]imidazole-4-carboxamide isomerase (EC 5.3.1.16). Genes: hisA (SAMN05216296_0104, A0A1H2DWJ9)
  1-(5-phospho-beta-D-ribosyl)-5-[(5-phospho-beta-D-ribosylamino)methylideneamino]imidazole-4-carboxamide = 5-[(5-phospho-1-deoxy-D-ribulos-1-ylimino)methylamino]-1-(5-phospho-beta-D-ribosyl)imidazole-4-carboxamide [RHEA:15469]
Step 5 of 9: imidazole glycerol-phosphate synthase (EC 4.3.2.10). Genes: hisF (SAMN05216296_0105, A0A1H2DWN1)
  5-[(5-phospho-1-deoxy-D-ribulos-1-ylimino)methylamino]-1-(5-phospho-beta-D-ribosyl)imidazole-4-carboxamide + L-glutamine = D-erythro-1-(imidazol-4-yl)glycerol 3-phosphate + 5-amino-1-(5-phospho-beta-D-ribosyl)imidazole-4-carboxamide + L-glutamate + H(+) [RHEA:24793]
Step 5 of 9: imidazole glycerol-phosphate synthase (EC 4.3.2.10); glutaminase (EC 3.5.1.2). Genes: hisH (SAMN05216296_0102, A0A1H2DWH3)
  5-[(5-phospho-1-deoxy-D-ribulos-1-ylimino)methylamino]-1-(5-phospho-beta-D-ribosyl)imidazole-4-carboxamide + L-glutamine = D-erythro-1-(imidazol-4-yl)glycerol 3-phosphate + 5-amino-1-(5-phospho-beta-D-ribosyl)imidazole-4-carboxamide + L-glutamate + H(+) [RHEA:24793]
  L-glutamine + H2O = L-glutamate + NH4(+) [RHEA:15889]
Step 6 of 9: imidazoleglycerol-phosphate dehydratase (EC 4.2.1.19). Genes: hisB (SAMN05216296_0101, A0A1H2DWI9)
  D-erythro-1-(imidazol-4-yl)glycerol 3-phosphate = 3-(imidazol-4-yl)-2-oxopropyl phosphate + H2O [RHEA:11040]
Step 7 of 9: histidinol-phosphate transaminase (EC 2.6.1.9). Genes: hisC (SAMN05216296_0429, A0A1H2E5Z7), hisC (SAMN05216296_2136, A0A1H2G975)
  L-histidinol phosphate + 2-oxoglutarate = 3-(imidazol-4-yl)-2-oxopropyl phosphate + L-glutamate [RHEA:23744]
Step 9 of 9: histidinol dehydrogenase (EC 1.1.1.23). Genes: hisD (SAMN05216296_0428, A0A1H2E5S3)
  L-histidinol + 2 NAD(+) + H2O = L-histidine + 2 NADH + 3 H(+) [RHEA:20641]

Not placed at a step:
Other members. Genes: hisZ (SAMN05216296_2712, A0A1H2H2H3)

Pathway: L-histidine biosynthesis (amino-acid biosynthesis) in Pseudomonas pohangensis.
